Pathway: Pyruvate metabolism - Actinoalloteichus hymeniacidonis
KEGG pathway ahm00620
Organism: Actinoalloteichus hymeniacidonis (Prokaryotes > Bacteria > Actinomycetota > Actinoalloteichus)
Genes are placed on KEGG's reference pathway by orthology. The organism may not use every step.
Class: Metabolism > Carbohydrate metabolism

Pyruvate oxidation, pyruvate => acetyl-CoA (module M00307, complete in this genome):
1) Pyruvate + Thiamin diphosphate => 2-(alpha-Hydroxyethyl)thiamine diphosphate. Pyruvate + Thiamin diphosphate <=> 2-(alpha-Hydroxyethyl)thiamine diphosphate + CO2 (R00014, EC 1.2.4.1). Catalysed by pyruvate dehydrogenase E1 component subunit alpha: TL08_11240; pyruvate dehydrogenase E1 component subunit beta: TL08_11235; pyruvate dehydrogenase E1 component: TL08_22155.
2) 2-(alpha-Hydroxyethyl)thiamine diphosphate + Enzyme N6-(lipoyl)lysine <=> [Dihydrolipoyllysine-residue acetyltransferase] S-acetyldihydrolipoyllysine + Thiamin diphosphate (R03270, EC 1.2.4.1). Catalysed by pyruvate dehydrogenase E1 component subunit alpha: TL08_11240; pyruvate dehydrogenase E1 component subunit beta: TL08_11235; pyruvate dehydrogenase E1 component: TL08_22155.
3) [Dihydrolipoyllysine-residue acetyltransferase] S-acetyldihydrolipoyllysine <=> Acetyl-CoA + Enzyme N6-(dihydrolipoyl)lysine. Acetyl-CoA + Enzyme N6-(dihydrolipoyl)lysine <=> CoA + [Dihydrolipoyllysine-residue acetyltransferase] S-acetyldihydrolipoyllysine (R02569, EC 2.3.1.12). Catalysed by pyruvate dehydrogenase E2 component (dihydrolipoyllysine-residue acetyltransferase): TL08_11230, TL08_21870.
  Alternative to steps 1-3: Pyruvate => Acetyl-CoA. Pyruvate + CoA + NAD+ <=> Acetyl-CoA + CO2 + NADH + H+ (R00209, EC 1.2.1.104). Catalysed by pyruvate dehydrogenase E1 component subunit alpha: TL08_11240; pyruvate dehydrogenase E1 component subunit beta: TL08_11235; pyruvate dehydrogenase E1 component: TL08_22155; dihydrolipoyl dehydrogenase: TL08_06395, TL08_21865; pyruvate dehydrogenase E2 component (dihydrolipoyllysine-residue acetyltransferase): TL08_11230, TL08_21870. Alternatively: 2 Reduced ferredoxin + Acetyl-CoA + CO2 + 2 H+ <=> 2 Oxidized ferredoxin + Pyruvate + CoA (R01196, EC 1.2.7.11). Catalysed by 2-oxoglutarate/2-oxoacid ferredoxin oxidoreductase subunit alpha: TL08_02695; 2-oxoglutarate/2-oxoacid ferredoxin oxidoreductase subunit beta: TL08_02690.
4) Enzyme N6-(dihydrolipoyl)lysine <=> Enzyme N6-(lipoyl)lysine. Enzyme N6-(dihydrolipoyl)lysine + NAD+ <=> Enzyme N6-(lipoyl)lysine + NADH + H+ (R07618, EC 1.8.1.4). Catalysed by dihydrolipoyl dehydrogenase: TL08_06395, TL08_21865.

Further reactions:
  Acetyl phosphate <=> Acetate. ATP + Acetate <=> ADP + Acetyl phosphate (R00315, EC 2.7.2.1). Catalysed by acetate kinase: TL08_11100.
  Oxaloacetate <=> (S)-Malate. (S)-Malate + NAD+ <=> Oxaloacetate + NADH + H+ (R00342, EC 1.1.1.37). Catalysed by malate dehydrogenase: TL08_24505.
  Phosphoenolpyruvate => Pyruvate. ATP + Pyruvate <=> ADP + Phosphoenolpyruvate (R00200, EC 2.7.1.40). Catalysed by pyruvate kinase: TL08_17860.
  Acetyl phosphate => Acetate. Acetyl phosphate + H2O <=> Acetate + Orthophosphate (R00317, EC 3.6.1.7). Catalysed by acylphosphatase: TL08_22330.
  Acetate <=> Acetyl adenylate. ATP + Acetate <=> Diphosphate + Acetyl adenylate (R00316, EC 6.2.1.1). Catalysed by acetyl-CoA synthetase: TL08_01360.
  Acetyl adenylate <=> Acetyl-CoA. Acetyl adenylate + CoA <=> AMP + Acetyl-CoA (R00236, EC 6.2.1.1). Catalysed by acetyl-CoA synthetase: TL08_01360.
  Acetyl-CoA => Acetoacetyl-CoA. 2 Acetyl-CoA <=> CoA + Acetoacetyl-CoA (R00238, EC 2.3.1.9). Catalysed by acetyl-CoA C-acetyltransferase: TL08_03860, TL08_07470.
  Acetyl-CoA => (S)-Malate. (S)-Malate + CoA <=> Acetyl-CoA + H2O + Glyoxylate (R00472, EC 2.3.3.9). Catalysed by malate synthase: TL08_16270, TL08_24835.
  (S)-Malate <=> Pyruvate. (S)-Malate + NAD+ <=> Pyruvate + CO2 + NADH + H+ (R00214, EC 1.1.1.38). Catalysed by malate dehydrogenase (oxaloacetate-decarboxylating): TL08_23135, TL08_25290.
  Pyruvate => Oxaloacetate. ATP + Pyruvate + HCO3- <=> ADP + Orthophosphate + Oxaloacetate (R00344, EC 6.4.1.1). Catalysed by pyruvate carboxylase: TL08_22430.
  Pyruvate => Acetate. Pyruvate + Ubiquinone + H2O <=> Acetate + Ubiquinol + CO2 (R03145, EC 1.2.5.1). Catalysed by pyruvate dehydrogenase (quinone): TL08_15750, TL08_16410.
  Acetyl-CoA => Malonyl-CoA. ATP + Acetyl-CoA + HCO3- <=> ADP + Orthophosphate + Malonyl-CoA (R00742, EC 6.4.1.2). Catalysed by acetyl-CoA/propionyl-CoA/long-chain acyl-CoA carboxylase, biotin carboxylase, biotin carboxyl carrier protein: TL08_23745.
  Acetyl-CoA => alpha-Isopropylmalate. alpha-Isopropylmalate + CoA <=> Acetyl-CoA + 3-Methyl-2-oxobutanoic acid + H2O (R01213, EC 2.3.3.13). Catalysed by 2-isopropylmalate synthase: TL08_01115, TL08_22690.
  Phosphoenolpyruvate => Pyruvate. Nucleoside triphosphate + Pyruvate <=> NDP + Phosphoenolpyruvate (R02320, EC 2.7.1.40). Catalysed by pyruvate kinase: TL08_17860.
  Oxaloacetate <=> Phosphoenolpyruvate. GTP + Oxaloacetate <=> GDP + Phosphoenolpyruvate + CO2 (R00431, EC 4.1.1.32). Catalysed by phosphoenolpyruvate carboxykinase (GTP): TL08_26675.
  Oxaloacetate <=> Phosphoenolpyruvate. ITP + Oxaloacetate <=> IDP + Phosphoenolpyruvate + CO2 (R00726, EC 4.1.1.32). Catalysed by phosphoenolpyruvate carboxykinase (GTP): TL08_26675.
  (S)-Malate <=> Fumarate. (S)-Malate <=> Fumarate + H2O (R01082, EC 4.2.1.2). Catalysed by fumarate hydratase, class II: TL08_04150.
  (S)-Malate <=> Oxaloacetate. (S)-Malate + FAD <=> Oxaloacetate + FADH2 (R01257, EC 1.1.5.4). Catalysed by malate dehydrogenase (quinone): TL08_16160.
  Ethanol <=> Acetaldehyde. Ethanol + NADP+ <=> Acetaldehyde + NADPH + H+ (R00746, EC 1.1.1.2). Catalysed by alcohol dehydrogenase (NADP+): TL08_05430, TL08_18800.
  Acetaldehyde <=> Acetate. Acetaldehyde + NAD+ + H2O <=> Acetate + NADH + H+ (R00710, EC 1.2.1.3). Catalysed by aldehyde dehydrogenase (NAD+): TL08_07930, TL08_24300.
  (R)-S-Lactoylglutathione => (R)-Lactate. (R)-S-Lactoylglutathione + H2O <=> Glutathione + (R)-Lactate (R01736, EC 3.1.2.6). Catalysed by hydroxyacylglutathione hydrolase: TL08_10540.

Modules complete in this genome:
  Pyruvate oxidation, pyruvate => acetyl-CoA (M00307)
